Chromatin organisation > post-translational histone modification > histone lysine methylation
Davidia involucrata, MapMan bin assignment (PLAZA 5.0)

Identifier: 12.3.3
Parent bin: Chromatin organisation > post-translational histone modification
Child terms with annotated genes: Chromatin organisation > post-translational histone modification > histone lysine methylation > COMPASS histone trimethylation complex (12); Chromatin organisation > post-translational histone modification > histone lysine methylation > class-I histone methyltransferase activities (26); Chromatin organisation > post-translational histone modification > histone lysine methylation > class-II histone methyltransferase (ASH) (6); Chromatin organisation > post-translational histone modification > histone lysine methylation > class-III histone methyltransferase (Trithorax) (9); Chromatin organisation > post-translational histone modification > histone lysine methylation > class-IV histone methyltransferase (ATXR) (3); Chromatin organisation > post-translational histone modification > histone lysine methylation > class-V histone methyltransferase (Suvar) (6); Chromatin organisation > post-translational histone modification > histone lysine methylation > AOD group histone demethylase activities (7); Chromatin organisation > post-translational histone modification > histone lysine methylation > JmjC group histone demethylase activities (29); Chromatin organisation > post-translational histone modification > histone lysine methylation > histone methylation reader activities (10)

Chromatin organisation > post-translational histone modification > histone lysine methylation > COMPASS histone trimethylation complex (12):
- Dinv36997
- Dinv04121
- Dinv30359
- Dinv18720
- Dinv22162
- Dinv35102
- Dinv18710
- Dinv36236
- Dinv26988
- Dinv34766
- Dinv18721
- Dinv40083

Chromatin organisation > post-translational histone modification > histone lysine methylation > class-I histone methyltransferase activities (26):
Dinv04914 Dinv12863 Dinv15813 Dinv16156 Dinv17265 Dinv19349 Dinv22305 Dinv24259 Dinv26841 Dinv26937 Dinv27142 Dinv29044 Dinv29172 Dinv29212 Dinv29776 Dinv30401 Dinv32354 Dinv35380 Dinv36607 Dinv37935 Dinv41240 Dinv41580 Dinv42238 Dinv42606 Dinv42715
Dinv43386

Chromatin organisation > post-translational histone modification > histone lysine methylation > class-II histone methyltransferase (ASH) (6):
Dinv14693, Dinv24734, Dinv27269, Dinv27371, Dinv29754, Dinv41333

Chromatin organisation > post-translational histone modification > histone lysine methylation > class-III histone methyltransferase (Trithorax) (9):
Dinv35492 Dinv39687 Dinv34132 Dinv05521 Dinv16336 Dinv18548 Dinv29292 Dinv35113 Dinv10901

Chromatin organisation > post-translational histone modification > histone lysine methylation > class-IV histone methyltransferase (ATXR) (3):
- Dinv11311
- Dinv29252
- Dinv35355

Chromatin organisation > post-translational histone modification > histone lysine methylation > class-V histone methyltransferase (Suvar) (6):
Dinv02909 Dinv16394 Dinv25054 Dinv27107 Dinv34666 Dinv39934

Chromatin organisation > post-translational histone modification > histone lysine methylation > AOD group histone demethylase activities (7):
Dinv08334 Dinv09021 Dinv31816 Dinv39493 Dinv31235 Dinv36390 Dinv24180

Chromatin organisation > post-translational histone modification > histone lysine methylation > JmjC group histone demethylase activities (29):
Dinv02198 Dinv08027 Dinv11116 Dinv11900 Dinv11974 Dinv13930 Dinv17625 Dinv18443 Dinv19101 Dinv19118 Dinv20097 Dinv20623 Dinv20624 Dinv20717 Dinv22395 Dinv25252 Dinv28276 Dinv28998 Dinv29150 Dinv30784 Dinv31306 Dinv35337 Dinv36300 Dinv36422 Dinv38483
Dinv38948 Dinv40307 Dinv40468 Dinv44796

Chromatin organisation > post-translational histone modification > histone lysine methylation > histone methylation reader activities (10):
- Dinv29041
- Dinv43487
- Dinv33142
- Dinv15835
- Dinv30910
- Dinv05993
- Dinv13789
- Dinv24085
- Dinv43927
- Dinv14284
